A KEGG organism pathway
Organism: Apis cerana (Asiatic honeybee) (Eukaryotes > Animals > Insects > Hymenoptera)
Genes are placed on KEGG's reference pathway by orthology. The organism may not use every step.

[Reaction sequence 1 (genes listed for only part of it)]
Step 1: L-Tyrosine => 3,4-Dihydroxy-L-phenylalanine. L-Tyrosine + Oxygen <=> 3,4-Dihydroxy-L-phenylalanine + H2O (R00731, EC 1.14.18.1). Catalysed by tyrosinase: PPO (108004136). Alternatively: Tetrahydrobiopterin + L-Tyrosine + Oxygen <=> 3,4-Dihydroxy-L-phenylalanine + Dihydrobiopterin + H2O (R01815, EC 1.14.16.2). Catalysed by tyrosine 3-monooxygenase: ple (107999422).
Step 2: 3,4-Dihydroxy-L-phenylalanine => Dopamine. 3,4-Dihydroxy-L-phenylalanine <=> Dopamine + CO2 (R02080, EC 4.1.1.28). Catalysed by aromatic-L-amino-acid/L-tryptophan decarboxylase: Ddc (107999757), 107999770.
Step 3: Dopamine => L-Noradrenaline. Dopamine + 2 Ascorbate + Oxygen <=> L-Noradrenaline + 2 Monodehydroascorbate + H2O (R02535, EC 1.14.17.1). Catalysed by dopamine beta-monooxygenase: Tbh (107998169).
Step 4: L-Noradrenaline => L-Adrenaline. Reaction R02533. No gene is listed for this step.

[Reaction sequence 2 (genes listed for only part of it)]
Step 1: L-Tyrosine <=> 3-(4-Hydroxyphenyl)pyruvate. L-Tyrosine + 2-Oxoglutarate <=> 3-(4-Hydroxyphenyl)pyruvate + L-Glutamate (R00734, EC 2.6.1.1, 2.6.1.5). Catalysed by tyrosine aminotransferase: Tat (107999788); aspartate aminotransferase, cytoplasmic: Got1 (107997944); aspartate aminotransferase, mitochondrial: Got2 (108001100).
Step 2: 3-(4-Hydroxyphenyl)pyruvate => Homogentisate. 3-(4-Hydroxyphenyl)pyruvate + Oxygen <=> Homogentisate + CO2 (R02521, EC 1.13.11.27). Catalysed by 4-hydroxyphenylpyruvate dioxygenase: Hpd (107998246).
Step 3: Homogentisate => 4-Maleylacetoacetate. Reaction R02519. No gene is listed for this step.
Step 4: 4-Maleylacetoacetate <=> 4-Fumarylacetoacetate (R03181, EC 5.2.1.2). Catalysed by maleylacetoacetate isomerase: 107994400.
Step 5: 4-Fumarylacetoacetate => Acetoacetate + Fumarate. Acetoacetate + Fumarate <=> 4-Fumarylacetoacetate + H2O (R01364, EC 3.7.1.2). Catalysed by fumarylacetoacetase: Faa (107996176).

[Further reactions]
* 3,4-Dihydroxyphenylacetaldehyde => 3,4-Dihydroxyphenylacetate. 3,4-Dihydroxyphenylacetaldehyde + NAD+ + H2O <=> 3,4-Dihydroxyphenylacetate + NADH + H+ (R03300, EC 1.2.1.5). Catalysed by aldehyde dehydrogenase (NAD(P)+): Aldh-III (107997510).
* 3,4-Dihydroxyphenylacetaldehyde => 3,4-Dihydroxyphenylacetate. 3,4-Dihydroxyphenylacetaldehyde + NADP+ + H2O <=> 3,4-Dihydroxyphenylacetate + NADPH + H+ (R03302, EC 1.2.1.5). Catalysed by aldehyde dehydrogenase (NAD(P)+): Aldh-III.
* 5,6-Dihydroxyindole => Indole-5,6-quinone. 2 5,6-Dihydroxyindole + Oxygen <=> 2 Indole-5,6-quinone + 2 H2O (R04884, EC 1.14.18.1). Catalysed by tyrosinase: PPO.
* L-Tyrosine => Tyramine. L-Tyrosine <=> Tyramine + CO2 (R00736, EC 4.1.1.28). Catalysed by aromatic-L-amino-acid/L-tryptophan decarboxylase: Ddc, 107999770.
* Tyramine => 4-Hydroxyphenylacetaldehyde. Tyramine + H2O + Oxygen <=> 4-Hydroxyphenylacetaldehyde + Ammonia + Hydrogen peroxide (R02382, EC 1.4.3.4). Catalysed by monoamine oxidase: 107999746.
* 4-Hydroxyphenylacetaldehyde <=> 4-Hydroxyphenylacetate. 4-Hydroxyphenylacetaldehyde + NAD+ + H2O <=> 4-Hydroxyphenylacetate + NADH + H+ (R02695, EC 1.2.1.5). Catalysed by aldehyde dehydrogenase (NAD(P)+): Aldh-III.
* 4-Hydroxyphenylacetaldehyde <=> 4-Hydroxyphenylacetate. 4-Hydroxyphenylacetaldehyde + NADP+ + H2O <=> 4-Hydroxyphenylacetate + NADPH + H+ (R02697, EC 1.2.1.5). Catalysed by aldehyde dehydrogenase (NAD(P)+): Aldh-III.
* L-Tyrosine => Dopaquinone. 3,4-Dihydroxy-L-phenylalanine + L-Tyrosine + Oxygen <=> Dopaquinone + 3,4-Dihydroxy-L-phenylalanine + H2O (R02078, EC 1.14.18.1). Catalysed by tyrosinase: PPO.
* Dopamine => 3,4-Dihydroxyphenylacetaldehyde. Dopamine + H2O + Oxygen <=> 3,4-Dihydroxyphenylacetaldehyde + Ammonia + Hydrogen peroxide (R04300, EC 1.4.3.4). Catalysed by monoamine oxidase: 107999746.
* 3-Methoxytyramine => 3-Methoxy-4-hydroxyphenylacetaldehyde. 3-Methoxytyramine + H2O + Oxygen <=> 3-Methoxy-4-hydroxyphenylacetaldehyde + Hydrogen peroxide + Ammonia (R04890, EC 1.4.3.4). Catalysed by monoamine oxidase: 107999746.
* 3-Methoxy-4-hydroxyphenylacetaldehyde => Homovanillate. 3-Methoxy-4-hydroxyphenylacetaldehyde + NAD+ + H2O <=> Homovanillate + NADH + H+ (R04888, EC 1.2.1.5). Catalysed by aldehyde dehydrogenase (NAD(P)+): Aldh-III.
* 3-Methoxy-4-hydroxyphenylacetaldehyde => Homovanillate. 3-Methoxy-4-hydroxyphenylacetaldehyde + NADP+ + H2O <=> Homovanillate + NADPH + H+ (R04889, EC 1.2.1.5). Catalysed by aldehyde dehydrogenase (NAD(P)+): Aldh-III.
* L-Noradrenaline => 3,4-Dihydroxymandelaldehyde. L-Noradrenaline + H2O + Oxygen <=> 3,4-Dihydroxymandelaldehyde + Ammonia + Hydrogen peroxide (R02532, EC 1.4.3.4). Catalysed by monoamine oxidase: 107999746.
* 3,4-Dihydroxymandelaldehyde <=> 3,4-Dihydroxymandelate. 3,4-Dihydroxymandelaldehyde + NAD+ + H2O <=> 3,4-Dihydroxymandelate + NADH + H+ (R04882, EC 1.2.1.5). Catalysed by aldehyde dehydrogenase (NAD(P)+): Aldh-III.
* 3,4-Dihydroxymandelaldehyde <=> 3,4-Dihydroxymandelate. 3,4-Dihydroxymandelaldehyde + NADP+ + H2O <=> 3,4-Dihydroxymandelate + NADPH + H+ (R04883, EC 1.2.1.5). Catalysed by aldehyde dehydrogenase (NAD(P)+): Aldh-III.
* L-Normetanephrine => 3-Methoxy-4-hydroxyphenylglycolaldehyde. L-Normetanephrine + H2O + Oxygen <=> 3-Methoxy-4-hydroxyphenylglycolaldehyde + Ammonia + Hydrogen peroxide (R04893, EC 1.4.3.4). Catalysed by monoamine oxidase: 107999746.
* 3-Methoxy-4-hydroxyphenylglycolaldehyde => 3-Methoxy-4-hydroxymandelate. 3-Methoxy-4-hydroxyphenylglycolaldehyde + NAD+ + H2O <=> 3-Methoxy-4-hydroxymandelate + NADH + H+ (R04891, EC 1.2.1.5). Catalysed by aldehyde dehydrogenase (NAD(P)+): Aldh-III.
* 3-Methoxy-4-hydroxyphenylglycolaldehyde => 3-Methoxy-4-hydroxymandelate. 3-Methoxy-4-hydroxyphenylglycolaldehyde + NADP+ + H2O <=> 3-Methoxy-4-hydroxymandelate + NADPH + H+ (R04892, EC 1.2.1.5). Catalysed by aldehyde dehydrogenase (NAD(P)+): Aldh-III.
* L-Adrenaline => 3,4-Dihydroxymandelaldehyde. L-Adrenaline + H2O + Oxygen <=> 3,4-Dihydroxymandelaldehyde + Methylamine + Hydrogen peroxide (R02919, EC 1.4.3.4). Catalysed by monoamine oxidase: 107999746.
* L-Metanephrine => 3-Methoxy-4-hydroxyphenylglycolaldehyde. L-Metanephrine + H2O + Oxygen <=> 3-Methoxy-4-hydroxyphenylglycolaldehyde + Hydrogen peroxide + Methylamine (R04894, EC 1.4.3.4). Catalysed by monoamine oxidase: 107999746.
* 3,4-Dihydroxyphenylethyleneglycol <=> 3,4-Dihydroxymandelaldehyde. 3,4-Dihydroxyphenylethyleneglycol + NAD+ <=> 3,4-Dihydroxymandelaldehyde + NADH + H+ (R04880, EC 1.1.1.1). Catalysed by S-(hydroxymethyl)glutathione dehydrogenase / alcohol dehydrogenase: Fdh (108003562).

[Other genes on the map]
* 107997295: aromatic-L-amino-acid decarboxylase-like isoform X1 [K22329; EC 4.1.1.25]
* 107997296: tyrosine decarboxylase-like [K22329; EC 4.1.1.25]

[Compounds on the reference map, across all species]
Pyruvate; Succinate; L-Tyrosine; Fumarate; Phenol; Acetoacetate; Succinate semialdehyde; 3,4-Dihydroxy-L-phenylalanine; Tyramine; Hydroquinone; Homogentisate; L-Noradrenaline; 2,5-Dihydroxybenzoate; 4-Hydroxyphenylacetate; L-Adrenaline; 4-Coumarate; Dopaquinone; 4-Maleylacetoacetate; 3,5-Diiodo-L-tyrosine; 4-Fumarylacetoacetate; 3,4-Dihydroxyphenylacetate; 3-(4-Hydroxyphenyl)pyruvate; Maleic acid; L-Dopachrome; Thyroxine; Rosmarinate; Maleylpyruvate; N-Methyltyramine; Triiodothyronine; 3-Fumarylpyruvate; 3-Iodo-L-tyrosine; 2-Oxohept-3-enedioate; 4-Chlorophenylacetate; Dopamine; 4-Hydroxyphenylacetaldehyde; (R)-3-(4-Hydroxyphenyl)lactate; 3,4-Dihydroxyphenylacetaldehyde; 3-(3,4-Dihydroxyphenyl)pyruvate; 5-Carboxy-2-oxohept-3-enedioate; 5,6-Dihydroxyindole-2-carboxylate; 5-Carboxymethyl-2-hydroxymuconate; 3-Amino-3-(4-hydroxyphenyl)propanoate; 2-Hydroxy-5-carboxymethylmuconate semialdehyde; 4-(L-Alanin-3-yl)-2-hydroxy-cis,cis-muconate 6-semialdehyde; 5-(L-Alanin-3-yl)-2-hydroxy-cis,cis-muconate 6-semialdehyde; 4-Hydroxyphenylacetyl-CoA; 2-Hydroxy-3-(4-hydroxyphenyl)propenoate; 3,4-Dihydroxyphenylethyleneglycol; 3,4-Dihydroxymandelaldehyde; 5,6-Dihydroxyindole; Indole-5,6-quinone; 3,4-Dihydroxymandelate; 3-Methoxy-4-hydroxyphenylacetaldehyde; Homovanillate; 3-Methoxy-4-hydroxyphenylglycolaldehyde; 3-Methoxy-4-hydroxymandelate; Gentisate aldehyde; 3-Methoxytyramine; L-Metanephrine; L-Normetanephrine; 3-Hydroxyphenylacetate; 3-Methoxy-4-hydroxyphenylethyleneglycol; 4-Hydroxyphenylacetylglutamic acid; p-Hydroxyphenylacetylglycine; 2-Hydroxyhepta-2,4-dienedioate; 2-Carboxy-2,3-dihydro-5,6-dihydroxyindole; 4-Hydroxyphenylethanol; Salidroside; Stizolobate; Stizolobinate; Hordenine; 2,4-Dihydroxyhept-2-enedioate; 3,4-Dihydroxyphenylpropanoate; Cysteinyldopa; Phaeomelanin; Eumelanin; 5,6-Indolequinone-2-carboxylic acid; (R)-3-(3,4-Dihydroxyphenyl)lactate; Atromentin

Name of this pathway: Tyrosine metabolism - Apis cerana (Asiatic honeybee)
KEGG pathway acer00350
Class: Metabolism > Amino acid metabolism

[Related pathways]
* Citrate cycle (TCA cycle); Phenylalanine metabolism; Phenylalanine, tyrosine and tryptophan biosynthesis; Pyruvate metabolism; Butanoate metabolism
